Organism: Ruegeria denitrificans. Proteins placed by automatic annotation (unreviewed entries).

Sub-pathway: thiamine phosphate from 4-amino-2-methyl-5-diphosphomethylpyrimidine and 4-methyl-5-(2-phosphoethyl)-thiazole
Step 1 of 1: thiamine phosphate synthase (EC 2.5.1.3). Genes: thiE (RUE5091_03638, A0A0P1IHR4)
  2-(2-carboxy-4-methylthiazol-5-yl)ethyl phosphate + 4-amino-2-methyl-5-(diphosphooxymethyl)pyrimidine + 2 H(+) = thiamine phosphate + CO2 + diphosphate [RHEA:47848]
  2-[(2R,5Z)-2-carboxy-4-methylthiazol-5(2H)-ylidene]ethyl phosphate + 4-amino-2-methyl-5-(diphosphooxymethyl)pyrimidine + 2 H(+) = thiamine phosphate + CO2 + diphosphate [RHEA:47844]
  4-methyl-5-(2-phosphooxyethyl)-thiazole + 4-amino-2-methyl-5-(diphosphooxymethyl)pyrimidine + H(+) = thiamine phosphate + diphosphate [RHEA:22328]

Not placed at a step:
Member: phosphomethylpyrimidine synthase (EC 4.1.99.17). Genes: thiC (RUE5091_04161, A0A0P1IJQ2)
  5-amino-1-(5-phospho-beta-D-ribosyl)imidazole + S-adenosyl-L-methionine = 4-amino-2-methyl-5-(phosphooxymethyl)pyrimidine + CO + 5'-deoxyadenosine + formate + L-methionine + 3 H(+) [RHEA:24840]
Member: thiazole synthase (EC 2.8.1.10). Genes: thiG (RUE5091_03639, A0A0P1IHN4)
  [ThiS sulfur-carrier protein]-C-terminal-Gly-aminoethanethioate + 2-iminoacetate + 1-deoxy-D-xylulose 5-phosphate = [ThiS sulfur-carrier protein]-C-terminal Gly-Gly + 2-[(2R,5Z)-2-carboxy-4-methylthiazol-5(2H)-ylidene]ethyl phosphate + 2 H2O + H(+) [RHEA:26297]
Other members. Genes: thiD (RUE5091_03642, A0A0P1IN80)

Pathway: thiamine diphosphate biosynthesis (cofactor biosynthesis) in Ruegeria denitrificans.
